Murein Recycling in Helicobacter heilmannii
Subsystem of EMBL GEMs Helicobacter heilmannii, a genome-scale metabolic model of Helicobacter heilmannii. It holds 3 reactions and 7 genes.
The model file names no subsystems; reactions are grouped by the subsystem or pathway that their identifiers have in BiGG, VMH, KEGG or MetaCyc, so a group may be only a fragment of its pathway.

reaction | equation | compartment | EC | gene rule | PMID
Murein L,D-endopeptidase (murein3px3p) (periplasm) | H2O + Two disacharide linked murein units, tripeptide crosslinked tripeptide (A2pm->A2pm) (middle of chain) -> Two linked disacharide tripeptide murein units (uncrosslinked, middle of chain) | periplasm | - | AOG36_RS05470 or AOG36_RS05320 or AOG36_RS07485 or WP_053825561.1 or sppA | -
Murein lytic transglycosylase (murein3p3p) (periplasm) | Two linked disacharide tripeptide murein units (uncrosslinked, middle of chain) -> 2 N-Acetyl-D-glucosamine(anhydrous)N-Acetylmuramyl-tripeptide | periplasm | - | AOG36_RS07325 or AOG36_RS00620 | -
N-Acetyl-D-glucosamine(anhydrous)N-Acetylmuramyl-tripeptide amidase (periplasm) | N-Acetyl-D-glucosamine(anhydrous)N-Acetylmuramyl-tripeptide + H2O -> L-alanine-D-glutamate-meso-2,6-diaminoheptanedioate + N-Acetyl-D-glucosamine(anhydrous)N-Acetylmuramic acid | periplasm | - | - | -

Genes: AOG36_RS05470, AOG36_RS05320, AOG36_RS07485, WP_053825561.1, sppA, AOG36_RS07325, AOG36_RS00620